Molybdopterin biosynthesis in Danaus chrysippus

Class: Cofactor biosynthesis. Proteins placed by automatic annotation (unreviewed entries).

Member: molybdopterin synthase (EC 2.8.1.12). Genes: Mocs2 (DCHRY22_LOCUS6483, A0A8J2W144)
  2 [molybdopterin-synthase sulfur-carrier protein]-C-terminal-Gly-aminoethanethioate + cyclic pyranopterin phosphate + H2O = molybdopterin + 2 [molybdopterin-synthase sulfur-carrier protein]-C-terminal Gly-Gly + 2 H(+) [RHEA:26333]
Member: molybdopterin molybdotransferase (EC 2.10.1.1); molybdopterin adenylyltransferase (EC 2.7.7.75). Genes: DCHRY22_LOCUS1026 (A0A8J2QBY4)
  adenylyl-molybdopterin + molybdate = Mo-molybdopterin + AMP + H(+) [RHEA:35047]
  molybdopterin + ATP + H(+) = adenylyl-molybdopterin + diphosphate [RHEA:31331]
Member: cyclic pyranopterin monophosphate synthase (EC 4.6.1.17); GTP 3',8-cyclase (EC 4.1.99.22). Genes: DCHRY22_LOCUS3829 (A0A8J2VXN1)
  (8S)-3',8-cyclo-7,8-dihydroguanosine 5'-triphosphate = cyclic pyranopterin phosphate + diphosphate [RHEA:49580]
  GTP + AH2 + S-adenosyl-L-methionine = (8S)-3',8-cyclo-7,8-dihydroguanosine 5'-triphosphate + 5'-deoxyadenosine + L-methionine + A + H(+) [RHEA:49576]
